# TGF-beta signaling pathway - Gavia stellata (red-throated loon)
KEGG pathway gste04350
Organism: Gavia stellata (red-throated loon) (Eukaryotes > Animals > Birds > other Neoaves)
Derived from the reference map by orthology, which does not show that the pathway is active here.
Only part of this genome's gene assignments is listed here.
Class: Environmental Information Processing > Signal transduction

[Interactions and regulation (reference wiring, genes placed by orthology)]
  Key: -> activation, -| inhibition, => induced expression, =| repressed expression, --- binding, -+- dissociation, ..> indirect effect, -/- lost interaction, ... state change.
  BMP2/BMP6/104257000 [BMP2] -> BMPR1A/ACVR1/104262135 [BMPR1B]
  BMPR1A/ACVR1/104262135 [BMPR1B] -> SMAD1/SMAD5/SMAD9 (phosphorylation)
  BMPR1A/ACVR1/104262135 [BMPR1B] --- BMPR2/ACVR2A
  INHBB -> BMPR1A/ACVR1/104262135 [BMPR1B]
  the complex of Fe3+ + 104263884 [TF] -> TFRC
  Fe3+ --- 104263884 [TF]
  RGMA --- BMPR1A/ACVR1/104262135 [BMPR1B]
  SMAD1/SMAD5/SMAD9 -> SMAD4
  GREM2/GREM1 -| BMP2 group (BMP2, BMP5, BMP6, BMP7, GDF5, 104257000 [BMP2])
  BMP2 group -> BMPR2
  NBL1 -| BMP2 group
  BMP2/104257000 [BMP2] -> BMPR1A/ACVR1/104262135 [BMPR1B]
  NOG -| BMP2 group
  BAMBI -| BMPR1A/ACVR1/104262135 [BMPR1B]
  MAPK1 -| SMAD1/SMAD5/SMAD9; SMAD2/SMAD3
  SMAD2/SMAD3 -> SMAD4
  TMEM53 -| SMAD1/SMAD5/SMAD9
  LEMD3 -| SMAD1/SMAD5/SMAD9; SMAD2/SMAD3
  THBS1 -| LTBP1
  LTBP1 -| TGFB2/TGFB3
  TGFB2/TGFB3 -> TGFBR2/104260041 [TGFBR2]
  TGFBR2/104260041 [TGFBR2] -> RHOA; PPP2CA/PPP2CB
  PPP2CA/PPP2CB -> RPS6KB1 (dephosphorylation)
  RHOA -> 104260473 [ROCK1]
  DCN -| TGFB2/TGFB3
  BAMBI -| TGFBR1
  TGFBR1 -> SMAD2/SMAD3 (phosphorylation)
  SMURF1/SMURF2 -| the complex of TGFBR2/104260041 [TGFBR2] + TGFBR1
  ZFYVE9 -+- SMAD2/SMAD3
  the complex of SMAD4 + SMAD2/SMAD3 -> the complex of TFDP1 + E2F4/E2F5 + RBL1
  the complex of SKP1 + CUL1 -| SMAD2/SMAD3
  SKI/104262610 [SKI] --- the complex of NCOR1 + SKIL + HDAC1 + SIN3A
  the complex of SKI/104262610 [SKI] + NCOR1 + SKIL + HDAC1 + SIN3A -| SMAD4
  FMOD -| TGFB2/TGFB3
  LRRC32/NRROS -> TGFB2/TGFB3 (binding/association)
  TGIF1 -| SMAD2/SMAD3
  FST -| INHBA group (INHBA, INHBB, 104260116 [INHBC], 104263531 [INHBE])
  INHBA group -> ACVR2A/ACVR2B
  INHBA group -| TGFB2/TGFB3
  104250586 [LEFTY] -| TGFB2/TGFB3
  BAMBI -| ACVR1/ACVR1B
  ACVR1/ACVR1B -> SMAD2/SMAD3 (phosphorylation)
  ACVR1B/ACVR1C -> SMAD2/SMAD3 (phosphorylation)

[Genes]
  SKP1 (104259570): S-phase kinase-associated protein 1 [K03094]
  CUL1 (104254100): cullin 1 [K03347]
  MAPK1 (104265038): mitogen-activated protein kinase 1 [K04371; EC 2.7.11.24]
  PPP2CA (104251996): serine/threonine-protein phosphatase 2A catalytic subunit alpha isoform [K04382; EC 3.1.3.16]
  PPP2CB (104252625): serine/threonine-protein phosphatase 2A catalytic subunit beta isoform-like [K04382; EC 3.1.3.16]
  TGFBR2 (104257506): TGF-beta receptor type-2 [K04388; EC 2.7.11.30]
  104260041: TGF-beta receptor type-2-like [K04388; EC 2.7.11.30]
  CREBBP (104262495): LOW QUALITY PROTEIN: CREB-binding protein-like [K04498; EC 2.3.1.48]
  SMAD2 (104250830): mothers against decapentaplegic homolog 2 [K04500]
  SMAD4 (104261406): mothers against decapentaplegic homolog 4 [K04501]
  RHOA (104261228): transforming protein RhoA [K04513]
  104260473: rho-associated protein kinase 1-like [K04514; EC 2.7.11.39]
  NCOR1 (104262055): nuclear receptor corepressor 1-like [K04650]
  NOG (104253502): noggin [K04658]
  DCN (104261718): decorin [K04660]
  FST (104252536): follistatin [K04661]
  BMP5 (104255898): bone morphogenetic protein 5 [K04663]
  GDF5 (104252596): growth/differentiation factor 5 [K04664]
  INHBA (104262777): inhibin beta A chain [K04667]
  104250586: left-right determination factor [K04668]
  ACVR2A (104255206): activin receptor type-2A [K04670; EC 2.7.11.30]
  BMPR2 (104251324): bone morphogenetic protein receptor type-2 [K04671; EC 2.7.11.30]
  BMPR1A (104263020): bone morphogenetic protein receptor type-1A isoform X1 [K04673; EC 2.7.11.30]
  TGFBR1 (104262739): TGF-beta receptor type-1 [K04674; EC 2.7.11.30]
  ACVR1 (104251879): activin receptor type-1 [K04675; EC 2.7.11.30]
  SMAD1 (104256958): mothers against decapentaplegic homolog 1 [K04676]
  SMURF1 (104258175): E3 ubiquitin ligase SMURF1/2 [K04678; EC 2.3.2.26]
  SMURF2 (104259213): E3 ubiquitin ligase SMURF1/2 [K04678; EC 2.3.2.26]
  ZFYVE9 (104259628): MAD, mothers against decapentaplegic interacting protein [K04679]
  RBL1 (104255909): retinoblastoma-like protein 1 [K04681]
  E2F4 (104256815): transcription factor E2F4 [K04682]
  E2F5 (104259141): transcription factor E2F5 [K04682]
  TFDP1 (104260402): transcription factor Dp-1 [K04683]
  SP1 (104262017): LOW QUALITY PROTEIN: transcription factor Sp1-like [K04684]
  IFNG (104256440): interferon gamma [K04687]
  RPS6KB1 (104251173): ribosomal protein S6 kinase beta-1 isoform X1 [K04688; EC 2.7.11.1]
  HDAC1 (104251667): histone deacetylase 1 [K06067; EC 3.5.1.98]
  TFRC (104250598): transferrin receptor protein 1 [K06503]
  FBN1 (104258953): fibrillin 1 [K06825]
  FMOD (104258759): fibromodulin [K08121]
  BAMBI (104264196): BMP and activin membrane-bound inhibitor [K10162]
  SIN3A (104259641): paired amphipathic helix protein Sin3a [K11644]
  TGFB2 (104262628): transforming growth factor beta-2 [K13376]
  TGFB3 (104251892): transforming growth factor beta-3 [K13377]
  ACVR1B (104260065): LOW QUALITY PROTEIN: activin receptor type-1B [K13567; EC 2.7.11.30]
  ACVR1C (104262801): activin receptor type-1C [K13568; EC 2.7.11.30]
  104262135: bone morphogenetic protein receptor type-1B [K13578; EC 2.7.11.30]
  ACVR2B (104257441): activin receptor type-2B [K13596; EC 2.7.11.30]
  104263884: ovotransferrin-like [K14736]
  BMP6 (104259646): bone morphogenetic protein 6-like [K16620]
  BMP7 (104260120): bone morphogenetic protein 7 [K16621]
  SMAD5 (104259753): mothers against decapentaplegic homolog 5 [K16790]
  SMAD9 (104251284): mothers against decapentaplegic homolog 9 [K16791]
  THBS1 (104258978): thrombospondin 1 [K16857]
  SKIL (104251850): Ski-like protein [K18499]
  TGIF1 (104260008): homeobox protein TGIF1 [K19383]
  LEMD3 (104258099): inner nuclear membrane protein Man1 [K19410]
  NBL1 (104254764): neuroblastoma suppressor of tumorigenicity 1 [K19558]
  LTBP1 (104262836): latent transforming growth factor beta binding protein 1 [K19559]
  104257000: bone morphogenetic protein 7-like [K21283]
  BMP2 (104259056): bone morphogenetic protein 2-like [K21283]
  INHBB (104261807): inhibin beta B chain [K22687]
  104260116: inhibin beta C chain-like [K22688]
  104263531: inhibin beta C chain-like [K22689]
  RGMA (104263372): repulsive guidance molecule A [K23096]
  GREM2 (104257596): gremlin [K23318]
  GREM1 (104263923): gremlin [K23318]
  SMAD3 (104262979): mothers against decapentaplegic homolog 3 [K23605]
  LRRC32 (104255787): transforming growth factor beta activator LRRC32 [K26316]
  NRROS (104262829): transforming growth factor beta activator LRRC33 [K26317]
  SKI (104255113): Ski oncogene [K26503]
  104262610: Ski oncogene [K26503]
  TMEM53 (104252260): transmembrane protein 53 [K28359]
